plant sterol biosynthesis II

Organism: Calotropis gigantea
Source: CgiganteaCyc enzyme list, placed on PMN pathways by enzyme name (computationally predicted pathway/genome database)

Identifier: PWY-6663
Synonyms: cholesterol biosynthesis IV (plants)
Pathway class: Triterpenoid Biosynthesis; Sterol Biosynthesis
Sub-pathways: epoxysqualene biosynthesis
Linked pathways: (2E,6E)-farnesyl diphosphate -> trans, trans-farnesyl diphosphate biosynthesis
Evidence in the reference record: computational

Summary (from the reference record of this pathway):
General Background Sterols are isoprenoid-derived molecules that have essential functions in eukaryotes in general, and in higher plants in particular. In vertebrates cholesterol is by far the major sterol, whereas a mixture of various sterols is present in higher plants: sitosterol (usually predominant), stigmasterol, campesterol, isofucosterol, brassicasterol and cholesterol. Sterols are present in three forms: free sterols (the major form with a free 3β-hydroxyl), steryl esters and steryl glucosides. Free sterols are integral components of the membrane lipid bilayer and thus interact with some molecular species of phosphoglycero(sphingo) lipids. The extent of this interaction plays a functional role in the regulation of membrane fluidity and permeability. Sterols have also been shown to play important roles in embryonic development of vertebrates and the formation of membrane microdomains (rafts), which may constitute signaling centers for multiple pathways [PMID 11278759]. Finally, sterols are precursors of compounds with a high physiological activity such as brassinosteroids, an important class of plant hormones involved in growth and development [PMID 8602526], ecdysteroids in invertebrates [PMID 7791536] and plants, and antheridiol and oogoniols, sexual pheromones of aquatic fungi belonging to the saprolegniale class [PMID 1913877]. In plants: There is evidence that cholesterol is made in small amounts in Arabidopsis [PMID 12215500, 11319028] and pea [PMID 10198111] under normal conditions, though it may be present at higher levels in some members of the Solanaceae family [PMID 15377227, 12692338], such as potato [PMID 12692338]. In Arabidopsis this level rises when upstream enzymatic activities are disrupted [PMID 12215500, 11319028, 15078327, 12100483]. While our knowledge of the major sterol biosynthesis pathway in plants (see plant sterol biosynthesis I) has benefitted greatly from the study of Arabidopsis thaliana and the accumulated intermediates that form when key biosynthetic enzymes are inactivated through mutation, this research has not fully clarified the path of cholesterol biosynthesis in this species. Similar questions remain about the biosynthesis of cholesterol in other plant species. For example, alternative pathways that utilize lanosterol may exist [PMID 19139393]. However, the steps depicted in this pathway involve the same sequence of enzymatic modifications described in plant sterol biosynthesis I and may involve many of the same enzymes.

Reaction steps:
[epoxysqualene biosynthesis]
1. 2 (2E,6E)-farnesyl diphosphate + NAD(P)H + H+ <=> squalene + 2 diphosphate + NAD(P)+ (EC 2.5.1.21; RXN-13162)
   enzyme: squalene synthase, encoded by CAL_G003452
2. squalene + dioxygen + a reduced [NADPH-hemoprotein reductase] => (3S)-2,3-epoxy-2,3-dihydrosqualene + H2O + an oxidized [NADPH-hemoprotein reductase] (EC 1.14.14.17; SQUALENE-MONOOXYGENASE-RXN)
   enzyme: squalene,NADPH:oxygen oxidoreductase (2,3-epoxidizing), encoded by CAL_G007667, CAL_G008004, CAL_G012336
3. (3S)-2,3-epoxy-2,3-dihydrosqualene => cycloartenol (EC 5.4.99.8; CYCLOARTENOL-SYNTHASE-RXN)
   enzyme: cycloartenol synthase, encoded by CAL_G016189, CAL_G016191
4. cycloartenol + 2 ferrocytochrome b5 + dioxygen + 2 H+ => 4α-hydroxymethyl,4β,14α-dimethyl-9β,19-cyclo-5α-cholest-24-en-3β-ol + 2 ferricytochrome b5 + H2O (EC 1.14.13; RXN-11946)
   no enzyme is linked to this step in the database
5. 4α-hydroxymethyl,4β,14α-dimethyl-9β,19-cyclo-5α-cholest-24-en-3β-ol + 2 ferrocytochrome b5 + dioxygen + 2 H+ => 4α-formyl,4β,14α-dimethyl-9β,19-cyclo-5α-cholest-24-en-3β-ol + 2 ferricytochrome b5 + 2 H2O (EC 1.14.13; RXN-11947)
   no enzyme is linked to this step in the database
6. 4α-formyl,4β,14α-dimethyl-9β,19-cyclo-5α-cholest-24-en-3β-ol + 2 ferrocytochrome b5 + dioxygen + H+ => 4α-carboxy,4β,14α-dimethyl-9β,19-cyclo-5α-cholest-24-en-3β-ol + 2 ferricytochrome b5 + H2O (EC 1.14.13; RXN-11948)
   no enzyme is linked to this step in the database
7. 4α-carboxy,4β,14α-dimethyl-9β,19-cyclo-5α-cholest-24-en-3β-ol + NAD+ => 4α,14α-dimethyl-9β,19-cyclo-5α-cholest-24-en-3-one + NADH + CO2 (EC 1.1.1; RXN-11949)
   no enzyme is linked to this step in the database
8. 2 H+ + 2 NADPH + 4α,14α-dimethyl-9β,19-cyclo-5α-cholest-24-en-3-one => 2 NADP+ + 2 4α,14α-dimethyl-9β,19-cyclo-5α-cholest-24-en-3β-ol (EC 1.1.1; RXN-11950)
   no enzyme is linked to this step in the database
9. 4α,14α-dimethyl-9β,19-cyclo-5α-cholest-24-en-3β-ol => 4α,14α-dimethyl-5α-cholesta-8,24-dien-3β-ol (EC 5.5.1; RXN-11876)
   no enzyme is linked to this step in the database
10. 4α,14α-dimethyl-5α-cholesta-8,24-dien-3β-ol + 3 dioxygen + 3 reduced [NADPH-hemoprotein reductase] => 4α-methyl-5α-cholesta-8,14,24-trien-3β-ol + formate + 4 H2O + 3 oxidized [NADPH-hemoprotein reductase] + H+ (EC 1.14.14.154; RXN-11881)
   no enzyme is linked to this step in the database
11. 4α-methyl-5α-cholesta-8,14,24-trien-3β-ol + NADPH + H+ => 4α-methyl-zymosterol + NADP+ (EC 1.3.1; RXN-11878)
   no enzyme is linked to this step in the database
12. 4α-methyl-zymosterol <=> 4α-methyl-5α-cholesta-7,24-dien-3β-ol (EC 5.3.3.5; RXN-11884)
   no enzyme is linked to this step in the database
13. 4α-methyl-5α-cholesta-7,24-dien-3β-ol + dioxygen + 2 ferrocytochrome b5 + 2 H+ => 4α-hydroxymethyl-5α-cholesta-7,24-dien-3β-ol + 2 ferricytochrome b5 + H2O (EC 1.14.13; RXN-11956)
   no enzyme is linked to this step in the database
14. 4α-hydroxymethyl-5α-cholesta-7,24-dien-3β-ol + dioxygen + 2 ferrocytochrome b5 + 2 H+ => 4α-formyl-5α-cholesta-7,24-dien-3β-ol + 2 ferricytochrome b5 + 2 H2O (EC 1.14.13; RXN-11957)
   no enzyme is linked to this step in the database
15. 4α-formyl-5α-cholesta-7,24-dien-3β-ol + dioxygen + 2 ferrocytochrome b5 + H+ => 4α-carboxy-5α-cholesta-7,24-dien-3β-ol + 2 ferricytochrome b5 + H2O (EC 1.14.13; RXN-11958)
   no enzyme is linked to this step in the database
16. 4α-carboxy-5α-cholesta-7,24-dien-3β-ol + NAD+ => 5α-cholesta-7,24-dien-3-one + NADH + CO2 (EC 1.1.1.eh; RXN-11959)
   no enzyme is linked to this step in the database
17. 2 H+ + 2 NADPH + 5α-cholesta-7,24-dien-3-one => 2 NADP+ + 2 5α-cholesta-7,24-dien-3β-ol (EC 1.1.1; RXN-11961)
   no enzyme is linked to this step in the database
18. 5α-cholesta-7,24-dien-3β-ol + 2 ferrocytochrome b5 + dioxygen + 2 H+ => 7-dehydrodesmosterol + 2 ferricytochrome b5 + 2 H2O (EC 1.14.19.20; RXN-11887)
   no enzyme is linked to this step in the database
19. 7-dehydrodesmosterol + NADPH + H+ => desmosterol + NADP+ (EC 1.3.1.21; RXN66-27)
   no enzyme is linked to this step in the database
20. desmosterol + NADPH + H+ => cholesterol + NADP+ (EC 1.3.1.72; RXN66-28)
   no enzyme is linked to this step in the database

Genes (6): CAL_G003452, CAL_G007667, CAL_G008004, CAL_G012336, CAL_G016189, CAL_G016191
